Pathway: RNA polymerase - Streptomyces avermitilis
KEGG pathway sma03020
Organism: Streptomyces avermitilis (Prokaryotes > Bacteria > Actinomycetota > Streptomyces)
The steps and any description are KEGG's general ones. This genome's genes are matched to them by orthology.
Class: Genetic Information Processing > Transcription

Genes:
rpoA2 (SAVERM_440): putative RNA polymerase alpha subunit [K03040; EC 2.7.7.6]
rpoB (SAVERM_4914): RNA polymerase beta subunit [K03043; EC 2.7.7.6]
rpoC (SAVERM_4915): RNA polymerase beta prime subunit [K03046; EC 2.7.7.6]
rpoA (SAVERM_4953): RNA polymerase alpha subunit [K03040; EC 2.7.7.6]
rpoZ (SAVERM_6872): RNA polymerase omega subunit [K03060; EC 2.7.7.6]
